Organism: Hippolais icterina. Proteins placed by automatic annotation (unreviewed entries).

Sub-pathway: L-methionine from L-homocysteine (MetH route)
Step 1 of 1: methionine synthase (EC 2.1.1.13). Genes: Mtr (HIPICT_R07997, A0A7L2LQH7)
  (6S)-5-methyl-5,6,7,8-tetrahydrofolate + L-homocysteine = (6S)-5,6,7,8-tetrahydrofolate + L-methionine [RHEA:11172]

Not placed at a step:
Other members. Genes: Bhmt (HIPICT_R04174, A0A7L2LB98)

Pathway: L-methionine biosynthesis via de novo pathway (amino-acid biosynthesis) in Hippolais icterina.
